Organism: Pseudomonas deceptionensis. Proteins placed by automatic annotation (unreviewed entries).

Member: S-methyl-5'-thioinosine phosphorylase (EC 2.4.2.44). Genes: SAMN04489800_2225 (A0A0J6GG40)
  S-methyl-5'-thioinosine + phosphate = 5-(methylsulfanyl)-alpha-D-ribose 1-phosphate + hypoxanthine [RHEA:30643]

Pathway: purine nucleoside salvage (purine metabolism) in Pseudomonas deceptionensis.
